Pathway: O-Antigen nucleotide sugar biosynthesis - Geomonas diazotrophica
KEGG pathway gnt00541
Organism: Geomonas diazotrophica (Prokaryotes > Bacteria > Thermodesulfobacteriota > Geomonas)
Derived from the reference map by orthology, which does not show that the pathway is active here.
Class: Metabolism > Glycan biosynthesis and metabolism

[CMP-KDO biosynthesis, ribulose-5P => CMP-KDO (module M00063, complete in this genome)]
1. D-Ribulose 5-phosphate <=> D-Arabinose 5-phosphate. D-Arabinose 5-phosphate <=> D-Ribulose 5-phosphate (R01530, EC 5.3.1.13). Catalysed by arabinose-5-phosphate isomerase: KP003_11690.
2. D-Arabinose 5-phosphate => 3-Deoxy-D-manno-octulosonate 8-phosphate. 3-Deoxy-D-manno-octulosonate 8-phosphate + Orthophosphate <=> Phosphoenolpyruvate + D-Arabinose 5-phosphate + H2O (R03254, EC 2.5.1.55). Catalysed by 2-dehydro-3-deoxyphosphooctonate aldolase (KDO 8-P synthase): kdsA (KP003_11695).
3. 3-Deoxy-D-manno-octulosonate 8-phosphate => 3-Deoxy-D-manno-octulosonate. 3-Deoxy-D-manno-octulosonate 8-phosphate + H2O <=> 3-Deoxy-D-manno-octulosonate + Orthophosphate (R03350, EC 3.1.3.45). Catalysed by 3-deoxy-D-manno-octulosonate 8-phosphate phosphatase (KDO 8-P phosphatase): KP003_11685.
4. 3-Deoxy-D-manno-octulosonate => CMP-3-deoxy-D-manno-octulosonate. CTP + 3-Deoxy-D-manno-octulosonate <=> Diphosphate + CMP-3-deoxy-D-manno-octulosonate (R03351, EC 2.7.7.38). Catalysed by 3-deoxy-manno-octulosonate cytidylyltransferase (CMP-KDO synthetase): kdsB (KP003_11705).

[dTDP-L-Rha biosynthesis, Glc-1P => dTDP-L-Rha (module M00793, complete in this genome)]
1. D-Glucose 1-phosphate => dTDP-glucose. dTTP + D-Glucose 1-phosphate <=> Diphosphate + dTDP-glucose (R02328, EC 2.7.7.24). Catalysed by glucose-1-phosphate thymidylyltransferase: rfbA (KP003_07955).
2. dTDP-glucose => dTDP-4-oxo-6-deoxy-D-glucose. dTDP-glucose <=> dTDP-4-oxo-6-deoxy-D-glucose + H2O (R06513, EC 4.2.1.46). Catalysed by dTDP-glucose 4,6-dehydratase: rfbB (KP003_03620).
3. dTDP-4-oxo-6-deoxy-D-glucose <=> dTDP-4-dehydro-beta-L-rhamnose (R06514, EC 5.1.3.13). Catalysed by dTDP-4-dehydrorhamnose 3,5-epimerase: KP003_07960.
4. dTDP-4-dehydro-beta-L-rhamnose => dTDP-L-rhamnose. dTDP-L-rhamnose + NADP+ <=> dTDP-4-dehydro-beta-L-rhamnose + NADPH + H+ (R02777, EC 1.1.1.133). Catalysed by dTDP-4-dehydrorhamnose reductase: rfbD (KP003_03625).

[GDP-L-Fuc biosynthesis, GDP-Man => GDP-L-Fuc (module M01016, complete in this genome)]
1. GDP-mannose => GDP-4-dehydro-6-deoxy-D-mannose. GDP-mannose <=> GDP-4-dehydro-6-deoxy-D-mannose + H2O (R00888, EC 4.2.1.47). Catalysed by GDPmannose 4,6-dehydratase: gmd (KP003_15850).
2. GDP-4-dehydro-6-deoxy-D-mannose => GDP-L-fucose. GDP-L-fucose + NADP+ <=> GDP-4-dehydro-6-deoxy-D-mannose + NADPH + H+ (R05692, EC 1.1.1.271). Catalysed by GDP-L-fucose synthase: KP003_15845.

[ADP-LDmanHep biosynthesis, sedoheptulose-7P => ADP-LDmanHep (module M00064, partly present)]
1. Sedoheptulose 7-phosphate <=> D-glycero-beta-D-manno-Heptose 7-phosphate (R05645, EC 5.3.1.28). Catalysed by D-sedoheptulose 7-phosphate isomerase: gmhA (KP003_07755).
2. D-glycero-beta-D-manno-Heptose 7-phosphate => D-glycero-beta-D-manno-Heptose 1,7-bisphosphate. ATP + D-glycero-beta-D-manno-Heptose 7-phosphate <=> ADP + D-glycero-beta-D-manno-Heptose 1,7-bisphosphate (R05646, EC 2.7.1.167). Catalysed by D-beta-D-heptose 7-phosphate kinase / D-beta-D-heptose 1-phosphate adenosyltransferase: hldE (KP003_15855).
3. D-glycero-beta-D-manno-Heptose 1,7-bisphosphate => D-glycero-beta-D-manno-Heptose 1-phosphate. D-glycero-beta-D-manno-Heptose 1,7-bisphosphate + H2O <=> D-glycero-beta-D-manno-Heptose 1-phosphate + Orthophosphate (R05647, EC 3.1.3.82). Catalysed by D-glycero-D-manno-heptose 1,7-bisphosphate phosphatase: gmhB (KP003_07760).
4. D-glycero-beta-D-manno-Heptose 1-phosphate => ADP-D-glycero-beta-D-manno-heptose. ATP + D-glycero-beta-D-manno-Heptose 1-phosphate <=> Diphosphate + ADP-D-glycero-beta-D-manno-heptose (R05644, EC 2.7.7.70). Catalysed by D-beta-D-heptose 7-phosphate kinase / D-beta-D-heptose 1-phosphate adenosyltransferase: hldE.
5. ADP-D-glycero-beta-D-manno-heptose => ADP-L-glycero-beta-D-manno-heptose. Reaction R05176. No gene is listed for this step.

[UDP-ManNAc3NAcA biosynthesis, UDP-GlcNAc => UDP-ManNAc3NAcA (module M01035, partly present)]
1. UDP-N-acetyl-alpha-D-glucosamine => UDP-N-acetyl-2-amino-2-deoxy-D-glucuronate. UDP-N-acetyl-alpha-D-glucosamine + 2 NAD+ + H2O <=> UDP-N-acetyl-2-amino-2-deoxy-D-glucuronate + 2 NADH + 2 H+ (R00421, EC 1.1.1.136). Catalysed by UDP-N-acetyl-D-glucosamine/UDP-N-acetyl-D-galactosamine dehydrogenase: KP003_11140, KP003_11605, KP003_11680.
2. UDP-N-acetyl-2-amino-2-deoxy-D-glucuronate => UDP-2-acetamido-2-deoxy-alpha-D-ribo-hex-3-uluronate. UDP-N-acetyl-2-amino-2-deoxy-D-glucuronate + NAD+ <=> UDP-2-acetamido-2-deoxy-alpha-D-ribo-hex-3-uluronate + NADH + H+ (R10140, EC 1.1.1.335). Catalysed by UDP-N-acetyl-2-amino-2-deoxyglucuronate dehydrogenase: KP003_11600, KP003_17840.
3. UDP-2-acetamido-2-deoxy-alpha-D-ribo-hex-3-uluronate => UDP-2-acetamido-3-amino-2,3-dideoxy-alpha-D-glucuronate. UDP-2-acetamido-2-deoxy-alpha-D-ribo-hex-3-uluronate + L-Glutamate <=> UDP-2-acetamido-3-amino-2,3-dideoxy-alpha-D-glucuronate + 2-Oxoglutarate (R10141, EC 2.6.1.98). Catalysed by UDP-2-acetamido-2-deoxy-ribo-hexuluronate aminotransferase: KP003_11590, KP003_11670.
4. UDP-2-acetamido-3-amino-2,3-dideoxy-alpha-D-glucuronate => UDP-2,3-diacetamido-2,3-dideoxy-alpha-D-glucuronate. Acetyl-CoA + UDP-2-acetamido-3-amino-2,3-dideoxy-alpha-D-glucuronate <=> CoA + UDP-2,3-diacetamido-2,3-dideoxy-alpha-D-glucuronate (R10100, EC 2.3.1.201). Catalysed by UDP-2-acetamido-3-amino-2,3-dideoxy-glucuronate N-acetyltransferase: KP003_11595, KP003_11675.
5. UDP-2,3-diacetamido-2,3-dideoxy-alpha-D-glucuronate => UDP-2,3-diacetamido-2,3-dideoxy-alpha-D-mannuronate. Reaction R09600. No gene is listed for this step.

[Und-P-alpha-L-Ara4N biosynthesis, UDP-Glc => UDP-L-Ara4FN => Und-P-alpha-L-Ara4N (module M00761, partly present)]
1. UDP-glucose => UDP-glucuronate. UDP-glucose + H2O + 2 NAD+ <=> UDP-glucuronate + 2 NADH + 2 H+ (R00286, EC 1.1.1.22). Catalysed by UDPglucose 6-dehydrogenase: KP003_09815.
2. UDP-glucuronate => UDP-L-Ara4O. Reaction R07658. No gene is listed for this step.
3. UDP-L-Ara4O => UDP-L-Ara4N. Reaction R07659. No gene is listed for this step.
4. UDP-L-Ara4N => UDP-L-Ara4FN. Reaction R07660. No gene is listed for this step.
5. UDP-L-Ara4FN => Undecaprenyl phosphate alpha-L-Ara4FN. UDP-L-Ara4FN + di-trans,poly-cis-Undecaprenyl phosphate <=> Undecaprenyl phosphate alpha-L-Ara4FN + UDP (R07661, EC 2.4.2.53). Catalysed by undecaprenyl-phosphate 4-deoxy-4-formamido-L-arabinose transferase: KP003_06725.
6. Undecaprenyl phosphate alpha-L-Ara4FN => Undecaprenyl phosphate alpha-L-Ara4N. Undecaprenyl phosphate alpha-L-Ara4FN + H2O <=> Undecaprenyl phosphate alpha-L-Ara4N + Formate (R07662, EC 3.5.1.-). Catalysed by undecaprenyl phosphate-alpha-L-ara4FN deformylase: KP003_06715.

[GDP-DDmanHep biosynthesis, sedoheptulose-7P => GDP-DDmanHep (module M01028, partly present)]
1. Sedoheptulose 7-phosphate <=> D-glycero-alpha-D-manno-Heptose 7-phosphate (R09769, EC 5.3.1.28). Catalysed by D-sedoheptulose 7-phosphate isomerase: gmhA.
2. D-glycero-alpha-D-manno-Heptose 7-phosphate => D-glycero-alpha-D-manno-Heptose 1,7-bisphosphate. Reaction R09770. No gene is listed for this step.
3. D-glycero-alpha-D-manno-Heptose 1,7-bisphosphate => D-glycero-alpha-D-manno-Heptose 1-phosphate. D-glycero-alpha-D-manno-Heptose 1,7-bisphosphate + H2O <=> D-glycero-alpha-D-manno-Heptose 1-phosphate + Orthophosphate (R09771, EC 3.1.3.83). Catalysed by D-glycero-D-manno-heptose 1,7-bisphosphate phosphatase: gmhB.
4. D-glycero-alpha-D-manno-Heptose 1-phosphate => GDP-D-glycero-alpha-D-manno-heptose. Reaction R09772. No gene is listed for this step.

[Further reactions]
  UDP-N-acetyl-alpha-D-glucosamine => UDP-2-acetamido-2,6-dideoxy-beta-L-arabino-hexos-4-ulose. UDP-N-acetyl-alpha-D-glucosamine <=> UDP-2-acetamido-2,6-dideoxy-beta-L-arabino-hexos-4-ulose + H2O (R09697, EC 4.2.1.115). Catalysed by UDP-N-acetylglucosamine 4,6-dehydratase: pseB (KP003_15900).
  Pseudaminic acid => CMP-pseudaminic acid. Pseudaminic acid + CTP <=> CMP-pseudaminic acid + Diphosphate (R09843, EC 2.7.7.81). Catalysed by pseudaminic acid cytidylyltransferase: pseF (KP003_15890).
  UDP-N-acetyl-D-galactosamine => UDP-N-acetyl-D-galactosaminuronic acid. UDP-N-acetyl-D-galactosamine + 2 NAD+ + H2O <=> UDP-N-acetyl-D-galactosaminuronic acid + 2 NADH + 2 H+ (R06894, EC 1.1.1.-). Catalysed by UDP-N-acetyl-D-glucosamine/UDP-N-acetyl-D-galactosamine dehydrogenase: KP003_11140, KP003_11605, KP003_11680.
  UDP-N-acetyl-alpha-D-glucosamine <=> UDP-N-acetyl-D-mannosamine (R00420, EC 5.1.3.14). Catalysed by UDP-N-acetylglucosamine 2-epimerase (non-hydrolysing): wecB (KP003_10295).
  D-Mannose 1-phosphate <=> GDP-mannose. GTP + D-Mannose 1-phosphate <=> Diphosphate + GDP-mannose (R00885, EC 2.7.7.13). Catalysed by mannose-1-phosphate guanylyltransferase: KP003_03640; mannose-1-phosphate guanylyltransferase / phosphomannomutase: KP003_16180.
  D-Glucose 1-phosphate <=> UDP-glucose. UTP + D-Glucose 1-phosphate <=> Diphosphate + UDP-glucose (R00289, EC 2.7.7.9). Catalysed by UTP--glucose-1-phosphate uridylyltransferase: galU (KP003_12160).
  N-Acetyl-alpha-D-glucosamine 1-phosphate => UDP-N-acetyl-alpha-D-glucosamine. UTP + N-Acetyl-alpha-D-glucosamine 1-phosphate <=> Diphosphate + UDP-N-acetyl-alpha-D-glucosamine (R00416, EC 2.7.7.23). Catalysed by bifunctional UDP-N-acetylglucosamine pyrophosphorylase / glucosamine-1-phosphate N-acetyltransferase: glmU (KP003_20705).

[Modules complete in this genome]
  CMP-KDO biosynthesis, ribulose-5P => CMP-KDO (M00063)
  dTDP-L-Rha biosynthesis, Glc-1P => dTDP-L-Rha (M00793)
  GDP-L-Fuc biosynthesis, GDP-Man => GDP-L-Fuc (M01016)
